Organism: Arenibacter troitsensis. Proteins placed by automatic annotation (unreviewed entries).

Member: phosphatidylglycerol--prolipoprotein diacylglyceryl transferase (EC 2.5.1.145). Genes: lgt (SAMN03080602_00447, A0A1X7I5L3)
  L-cysteinyl-[prolipoprotein] + a 1,2-diacyl-sn-glycero-3-phospho-(1'-sn-glycerol) = an S-1,2-diacyl-sn-glyceryl-L-cysteinyl-[prolipoprotein] + sn-glycerol 1-phosphate + H(+) [RHEA:56712]

Pathway: lipoprotein biosynthesis (diacylglyceryl transfer) (protein modification) in Arenibacter troitsensis.
